Organism: Rhizoctonia solani AG-1 IA. Proteins placed by automatic annotation (unreviewed entries).

Sub-pathway: 5-amino-1-(5-phospho-D-ribosyl)imidazole from N(2)-formyl-N(1)-(5-phospho-D-ribosyl)glycinamide
Step 2 of 2: phosphoribosylformylglycinamidine cyclo-ligase (EC 6.3.3.1); phosphoribosylamine--glycine ligase (EC 6.3.4.13). Genes: AG1IA_06034 (L8WT08)
  2-formamido-N(1)-(5-O-phospho-beta-D-ribosyl)acetamidine + ATP = 5-amino-1-(5-phospho-beta-D-ribosyl)imidazole + ADP + phosphate + H(+) [RHEA:23032]
  5-phospho-beta-D-ribosylamine + glycine + ATP = N(1)-(5-phospho-beta-D-ribosyl)glycinamide + ADP + phosphate + H(+) [RHEA:17453]

Sub-pathway: 5-amino-1-(5-phospho-D-ribosyl)imidazole-4-carboxylate from 5-amino-1-(5-phospho-D-ribosyl)imidazole (carboxylase route)
Step 1 of 1: phosphoribosylaminoimidazole carboxylase (EC 4.1.1.21). Genes: AG1IA_00294 (L8X5U0)
  5-amino-1-(5-phospho-D-ribosyl)imidazole-4-carboxylate + H(+) = 5-amino-1-(5-phospho-beta-D-ribosyl)imidazole + CO2 [RHEA:10792]

Sub-pathway: IMP from 5-formamido-1-(5-phospho-D-ribosyl)imidazole-4-carboxamide
Step 1 of 1: IMP cyclohydrolase (EC 3.5.4.10); phosphoribosylaminoimidazolecarboxamide formyltransferase (EC 2.1.2.3). Genes: AG1IA_02427 (L8X3C6)
  IMP + H2O = 5-formamido-1-(5-phospho-D-ribosyl)imidazole-4-carboxamide [RHEA:18445]
  (6R)-10-formyltetrahydrofolate + 5-amino-1-(5-phospho-beta-D-ribosyl)imidazole-4-carboxamide = 5-formamido-1-(5-phospho-D-ribosyl)imidazole-4-carboxamide + (6S)-5,6,7,8-tetrahydrofolate [RHEA:22192]

Not placed at a step:
Other members. Genes: AG1IA_02740 (L8WZ28), AG1IA_00991 (L8X434)

Pathway: IMP biosynthesis via de novo pathway (purine metabolism) in Rhizoctonia solani AG-1 IA.
